Organism: Paenibacillus ginsengarvi. Proteins placed by automatic annotation (unreviewed entries).

Member: phosphatidylglycerol--prolipoprotein diacylglyceryl transferase (EC 2.5.1.145). Genes: lgt (D7M11_33925, A0A3B0AXC2), lgt (D7M11_26490, A0A3B0BRT7)
  L-cysteinyl-[prolipoprotein] + a 1,2-diacyl-sn-glycero-3-phospho-(1'-sn-glycerol) = an S-1,2-diacyl-sn-glyceryl-L-cysteinyl-[prolipoprotein] + sn-glycerol 1-phosphate + H(+) [RHEA:56712]

Pathway: lipoprotein biosynthesis (diacylglyceryl transfer) (protein modification) in Paenibacillus ginsengarvi.
